Pathway: Purine metabolism - Pelobacter propionicus
KEGG pathway ppd00230
Organism: Pelobacter propionicus (Prokaryotes > Bacteria > Thermodesulfobacteriota > Pelobacter)
Projected from a reference pathway through KEGG orthologs, so not all of it need apply to this organism.
Class: Metabolism > Nucleotide metabolism

Guanine ribonucleotide biosynthesis, IMP => GDP,GTP (module M00050, complete in this genome):
Step 1: IMP => Xanthosine 5'-phosphate. IMP + NAD+ + H2O <=> Xanthosine 5'-phosphate + NADH + H+ (R01130, EC 1.1.1.205). Catalysed by IMP dehydrogenase: Ppro_2011.
Step 2: Xanthosine 5'-phosphate => GMP. ATP + Xanthosine 5'-phosphate + Ammonia <=> AMP + Diphosphate + GMP (R01230, EC 6.3.5.2). Catalysed by GMP synthase (glutamine-hydrolysing): Ppro_2010. Alternatively: ATP + Xanthosine 5'-phosphate + L-Glutamine + H2O <=> AMP + Diphosphate + GMP + L-Glutamate (R01231, EC 6.3.5.2). Catalysed by GMP synthase (glutamine-hydrolysing): Ppro_2010.
Step 3: GMP <=> GDP. ATP + GMP <=> ADP + GDP (R00332, EC 2.7.4.8). Catalysed by guanylate kinase: Ppro_2401.
Step 4: GDP <=> GTP. ATP + GDP <=> ADP + GTP (R00330, EC 2.7.4.6). Catalysed by nucleoside-diphosphate kinase: Ppro_3244.

Adenine ribonucleotide biosynthesis, IMP => ADP,ATP (module M00049, complete in this genome):
Step 1: IMP => N6-(1,2-Dicarboxyethyl)-AMP. GTP + IMP + L-Aspartate <=> GDP + Orthophosphate + N6-(1,2-Dicarboxyethyl)-AMP (R01135, EC 6.3.4.4). Catalysed by adenylosuccinate synthase: Ppro_0518.
Step 2: N6-(1,2-Dicarboxyethyl)-AMP => AMP. N6-(1,2-Dicarboxyethyl)-AMP <=> Fumarate + AMP (R01083, EC 4.3.2.2). Catalysed by adenylosuccinate lyase: Ppro_1145.
Step 3: AMP <=> ADP. ATP + AMP <=> 2 ADP (R00127, EC 2.7.4.3). Catalysed by adenylate kinase: Ppro_0701.
Step 4: ADP <=> ATP. ATP + NDP <=> ADP + Nucleoside triphosphate (R00331, EC 2.7.4.6). Catalysed by nucleoside-diphosphate kinase: Ppro_3244.

De novo purine biosynthesis, PRPP + glutamine => IMP (module M00048, partly present):
Step 1: 5-Phospho-alpha-D-ribose 1-diphosphate + L-Glutamine => 5-Phosphoribosylamine. 5-Phosphoribosylamine + Diphosphate + L-Glutamate <=> L-Glutamine + 5-Phospho-alpha-D-ribose 1-diphosphate + H2O (R01072, EC 2.4.2.14). Catalysed by amidophosphoribosyltransferase: Ppro_1153.
Step 2: 5-Phosphoribosylamine => 5'-Phosphoribosylglycinamide. ATP + 5-Phosphoribosylamine + Glycine <=> ADP + Orthophosphate + 5'-Phosphoribosylglycinamide (R04144, EC 6.3.4.13). Catalysed by phosphoribosylamine---glycine ligase: Ppro_2591.
Step 3: 5'-Phosphoribosylglycinamide => 5'-Phosphoribosyl-N-formylglycinamide. 10-Formyltetrahydrofolate + 5'-Phosphoribosylglycinamide <=> Tetrahydrofolate + 5'-Phosphoribosyl-N-formylglycinamide (R04325, EC 2.1.2.2). Catalysed by phosphoribosylglycinamide formyltransferase 1: Ppro_1773. Alternatively: Formate + ATP + 5'-Phosphoribosylglycinamide <=> ADP + Orthophosphate + 5'-Phosphoribosyl-N-formylglycinamide (R06974, EC 6.3.1.21). Catalysed by phosphoribosylglycinamide formyltransferase 2: Ppro_1390.
Step 4: 5'-Phosphoribosyl-N-formylglycinamide => 2-(Formamido)-N1-(5'-phosphoribosyl)acetamidine. ATP + 5'-Phosphoribosyl-N-formylglycinamide + L-Glutamine + H2O <=> ADP + Orthophosphate + 2-(Formamido)-N1-(5'-phosphoribosyl)acetamidine + L-Glutamate (R04463, EC 6.3.5.3). Catalysed by phosphoribosylformylglycinamidine synthase subunit PurQ / glutaminase: Ppro_1152; phosphoribosylformylglycinamidine synthase subunit PurSL: Ppro_1147.
Step 5: 2-(Formamido)-N1-(5'-phosphoribosyl)acetamidine => Aminoimidazole ribotide. ATP + 2-(Formamido)-N1-(5'-phosphoribosyl)acetamidine <=> ADP + Orthophosphate + Aminoimidazole ribotide (R04208, EC 6.3.3.1). Catalysed by phosphoribosylformylglycinamidine cyclo-ligase: Ppro_1772.
Step 6: Aminoimidazole ribotide => 5-Carboxyamino-1-(5-phospho-D-ribosyl)imidazole. Reaction R07404. No gene is listed for this step.
Step 7: 5-Carboxyamino-1-(5-phospho-D-ribosyl)imidazole <=> 1-(5-Phospho-D-ribosyl)-5-amino-4-imidazolecarboxylate (R07405, EC 5.4.99.18). Catalysed by 5-(carboxyamino)imidazole ribonucleotide mutase: Ppro_2589.
Step 8: 1-(5-Phospho-D-ribosyl)-5-amino-4-imidazolecarboxylate <=> 1-(5'-Phosphoribosyl)-5-amino-4-(N-succinocarboxamide)-imidazole. ATP + 1-(5-Phospho-D-ribosyl)-5-amino-4-imidazolecarboxylate + L-Aspartate <=> ADP + Orthophosphate + 1-(5'-Phosphoribosyl)-5-amino-4-(N-succinocarboxamide)-imidazole (R04591, EC 6.3.2.6). Catalysed by phosphoribosylaminoimidazole-succinocarboxamide synthase: Ppro_3066.
Step 9: 1-(5'-Phosphoribosyl)-5-amino-4-(N-succinocarboxamide)-imidazole <=> 1-(5'-Phosphoribosyl)-5-amino-4-imidazolecarboxamide. 1-(5'-Phosphoribosyl)-5-amino-4-(N-succinocarboxamide)-imidazole <=> Fumarate + 1-(5'-Phosphoribosyl)-5-amino-4-imidazolecarboxamide (R04559, EC 4.3.2.2). Catalysed by adenylosuccinate lyase: Ppro_1145.
Step 10: 1-(5'-Phosphoribosyl)-5-amino-4-imidazolecarboxamide => 1-(5'-Phosphoribosyl)-5-formamido-4-imidazolecarboxamide. 10-Formyltetrahydrofolate + 1-(5'-Phosphoribosyl)-5-amino-4-imidazolecarboxamide <=> Tetrahydrofolate + 1-(5'-Phosphoribosyl)-5-formamido-4-imidazolecarboxamide (R04560, EC 2.1.2.3). Catalysed by phosphoribosylaminoimidazolecarboxamide formyltransferase / IMP cyclohydrolase: Ppro_2592.
Step 11: 1-(5'-Phosphoribosyl)-5-formamido-4-imidazolecarboxamide <=> IMP. IMP + H2O <=> 1-(5'-Phosphoribosyl)-5-formamido-4-imidazolecarboxamide (R01127, EC 3.5.4.10). Catalysed by phosphoribosylaminoimidazolecarboxamide formyltransferase / IMP cyclohydrolase: Ppro_2592.

Adenine ribonucleotide degradation, AMP => Urate (module M00958, partly present):
Step 1: AMP => IMP. Reaction R00181. No gene is listed for this step.
Step 2: IMP => Inosine. IMP + H2O <=> Inosine + Orthophosphate (R01126, EC 3.1.3.5, 3.1.3.-). Catalysed by 5'/3'-nucleotidase: Ppro_2737; 5'-nucleotidase / UDP-sugar diphosphatase: Ppro_2800; GMP/IMP 5'-nucleotidase: Ppro_1723.
Step 3: From the substrate of step 1: AMP => Adenosine. AMP + H2O <=> Adenosine + Orthophosphate (R00183, EC 3.1.3.5). Catalysed by 5'/3'-nucleotidase: Ppro_2737; 5'-nucleotidase / UDP-sugar diphosphatase: Ppro_2800.
Step 4: Adenosine => Inosine. Adenosine + H2O <=> Inosine + Ammonia (R01560, EC 3.5.4.4). Catalysed by purine-nucleoside/S-methyl-5'-thioadenosine phosphorylase / adenosine deaminase: Ppro_0281.
Step 5: Inosine <=> Hypoxanthine. Inosine + Orthophosphate <=> Hypoxanthine + alpha-D-Ribose 1-phosphate (R01863, EC 2.4.2.1). Catalysed by purine-nucleoside/S-methyl-5'-thioadenosine phosphorylase / adenosine deaminase: Ppro_0281; purine/pyrimidine-nucleoside phosphorylase: Ppro_3372.
Step 6: Hypoxanthine => Xanthine. Hypoxanthine + NAD+ + H2O <=> Xanthine + NADH + H+ (R01768, EC 1.17.1.4). Catalysed by xanthine dehydrogenase small subunit: Ppro_1444.
Step 7: Xanthine => Urate. Xanthine + NAD+ + H2O <=> Urate + NADH + H+ (R02103, EC 1.17.1.4). Catalysed by xanthine dehydrogenase small subunit: Ppro_1444.

Deoxyribonucleotide biosynthesis, ADP/GDP/CDP/UDP => dATP/dGTP/dCTP/dUTP (module M00053, partly present):
Step 1: ADP => dADP. dADP + Thioredoxin disulfide + H2O <=> Thioredoxin + ADP (R02017, EC 1.17.4.1). Catalysed by ribonucleoside-diphosphate reductase alpha chain: Ppro_2498.
Step 2: dADP <=> dATP. ATP + dADP <=> ADP + dATP (R01137, EC 2.7.4.6). Catalysed by nucleoside-diphosphate kinase: Ppro_3244.
Step 3: New starting compound: GDP => dGDP. dGDP + Thioredoxin disulfide + H2O <=> GDP + Thioredoxin (R02019, EC 1.17.4.1). Catalysed by ribonucleoside-diphosphate reductase alpha chain: Ppro_2498.
Step 4: dGDP <=> dGTP. ATP + dGDP <=> ADP + dGTP (R01857, EC 2.7.4.6). Catalysed by nucleoside-diphosphate kinase: Ppro_3244.
Step 5: New starting compound: CDP => dCDP. dCDP + Thioredoxin disulfide + H2O <=> Thioredoxin + CDP (R02024, EC 1.17.4.1). Catalysed by ribonucleoside-diphosphate reductase alpha chain: Ppro_2498.
Step 6: dCDP => dCTP. ATP + dCDP <=> ADP + dCTP (R02326, EC 2.7.4.6). Catalysed by nucleoside-diphosphate kinase: Ppro_3244.
Step 7: New starting compound: UDP => dUDP. dUDP + Thioredoxin disulfide + H2O <=> Thioredoxin + UDP (R02018, EC 1.17.4.1). Catalysed by ribonucleoside-diphosphate reductase alpha chain: Ppro_2498.
Step 8: dUDP => dUTP. ATP + dUDP <=> ADP + dUTP (R02331, EC 2.7.4.6). Catalysed by nucleoside-diphosphate kinase: Ppro_3244.

Guanine ribonucleotide degradation, GMP => Urate (module M00959, partly present):
Step 1: GMP => Guanosine. GMP + H2O <=> Guanosine + Orthophosphate (R01227, EC 3.1.3.5, 3.1.3.-). Catalysed by 5'/3'-nucleotidase: Ppro_2737; 5'-nucleotidase / UDP-sugar diphosphatase: Ppro_2800; GMP/IMP 5'-nucleotidase: Ppro_1723.
Step 2: Guanosine <=> Guanine. Guanosine + Orthophosphate <=> Guanine + alpha-D-Ribose 1-phosphate (R02147, EC 2.4.2.1). Catalysed by purine-nucleoside/S-methyl-5'-thioadenosine phosphorylase / adenosine deaminase: Ppro_0281; purine/pyrimidine-nucleoside phosphorylase: Ppro_3372.
Step 3: Guanine => Xanthine. Reaction R01676. No gene is listed for this step.
Step 4: Xanthine => Urate. Reaction R02103 (Ppro_1444), as in step 7 of module M00958.

Further reactions:
D-Ribose 5-phosphate => 5-Phospho-alpha-D-ribose 1-diphosphate. ATP + D-Ribose 5-phosphate <=> AMP + 5-Phospho-alpha-D-ribose 1-diphosphate (R01049, EC 2.7.6.1). Catalysed by ribose-phosphate pyrophosphokinase: Ppro_0743.
1-(5'-Phosphoribosyl)-5-amino-4-imidazolecarboxamide <=> 5-Amino-4-imidazolecarboxyamide. 1-(5'-Phosphoribosyl)-5-amino-4-imidazolecarboxamide + Diphosphate <=> 5-Amino-4-imidazolecarboxyamide + 5-Phospho-alpha-D-ribose 1-diphosphate (R04378, EC 2.4.2.7). Catalysed by adenine phosphoribosyltransferase: Ppro_2740.
Hypoxanthine => IMP. IMP + Diphosphate <=> Hypoxanthine + 5-Phospho-alpha-D-ribose 1-diphosphate (R01132, EC 2.4.2.8). Catalysed by hypoxanthine phosphoribosyltransferase: Ppro_3004.
dAMP <=> dADP. ATP + dAMP <=> ADP + dADP (R01547, EC 2.7.4.3). Catalysed by adenylate kinase: Ppro_0701.
dAMP <=> Deoxyadenosine. dAMP + H2O <=> Deoxyadenosine + Orthophosphate (R02088, EC 3.1.3.5, 3.1.3.89). Catalysed by 5'/3'-nucleotidase: Ppro_2737; 5'-deoxynucleotidase: Ppro_1070, Ppro_3739; 5'-nucleotidase / UDP-sugar diphosphatase: Ppro_2800.
AMP <=> Adenine. AMP + Diphosphate <=> Adenine + 5-Phospho-alpha-D-ribose 1-diphosphate (R00190, EC 2.4.2.7). Catalysed by adenine phosphoribosyltransferase: Ppro_2740.
Adenosine <=> Adenine. Adenosine + Orthophosphate <=> Adenine + alpha-D-Ribose 1-phosphate (R01561, EC 2.4.2.1). Catalysed by purine-nucleoside/S-methyl-5'-thioadenosine phosphorylase / adenosine deaminase: Ppro_0281; purine/pyrimidine-nucleoside phosphorylase: Ppro_3372.
Xanthine => Xanthosine 5'-phosphate. Xanthosine 5'-phosphate + Diphosphate <=> Xanthine + 5-Phospho-alpha-D-ribose 1-diphosphate (R02142, EC 2.4.2.8). Catalysed by hypoxanthine phosphoribosyltransferase: Ppro_3004.
Xanthosine 5'-phosphate => Xanthosine. Xanthosine 5'-phosphate + H2O <=> Xanthosine + Orthophosphate (R02719, EC 3.1.3.5). Catalysed by 5'/3'-nucleotidase: Ppro_2737; 5'-nucleotidase / UDP-sugar diphosphatase: Ppro_2800.
Xanthosine <=> Xanthine. Xanthosine + Orthophosphate <=> Xanthine + alpha-D-Ribose 1-phosphate (R02297, EC 2.4.2.1). Catalysed by purine/pyrimidine-nucleoside phosphorylase: Ppro_3372.
ADP => P1,P4-Bis(5'-adenosyl)tetraphosphate. ADP + ATP <=> Orthophosphate + P1,P4-Bis(5'-adenosyl)tetraphosphate (R00126, EC 2.7.7.53). Catalysed by ATP adenylyltransferase: Ppro_0648.
ATP => AMP. ATP + H2O <=> AMP + Diphosphate (R00087, EC 3.6.1.9). Catalysed by nucleoside triphosphate diphosphatase: Ppro_2489.
Guanine => GMP. GMP + Diphosphate <=> Guanine + 5-Phospho-alpha-D-ribose 1-diphosphate (R01229, EC 2.4.2.8). Catalysed by hypoxanthine phosphoribosyltransferase: Ppro_3004.
dGTP => dGMP. dGTP + H2O <=> dGMP + Diphosphate (R01855, EC 3.6.1.-). Catalysed by XTP/dITP diphosphohydrolase: Ppro_2310.
dGMP <=> Deoxyguanosine. dGMP + H2O <=> Deoxyguanosine + Orthophosphate (R01968, EC 3.1.3.5, 3.1.3.89). Catalysed by 5'/3'-nucleotidase: Ppro_2737; 5'-deoxynucleotidase: Ppro_1070, Ppro_3739; 5'-nucleotidase / UDP-sugar diphosphatase: Ppro_2800.
dGMP <=> dGDP. ATP + dGMP <=> ADP + dGDP (R02090, EC 2.7.4.8). Catalysed by guanylate kinase: Ppro_2401.
N6-Succino-2-amino-2'-deoxyadenylate => dZMP. N6-Succino-2-amino-2'-deoxyadenylate <=> dZMP + Fumarate (R12851, EC 4.3.2.2). Catalysed by adenylosuccinate lyase: Ppro_1145.
dZMP => dZDP. dZMP + ATP <=> dZDP + ADP (R12852, EC 2.7.4.8). Catalysed by guanylate kinase: Ppro_2401.
dZDP => dZTP. dZDP + ATP <=> dZTP + ADP (R12853, EC 2.7.4.6). Catalysed by nucleoside-diphosphate kinase: Ppro_3244.
dGTP => Deoxyguanosine. dGTP + H2O <=> Deoxyguanosine + Triphosphate (R01856, EC 3.1.5.1). Catalysed by dGTPase: Ppro_2538.
GTP => GMP. GTP + H2O <=> GMP + Diphosphate (R00426, EC 3.6.1.9). Catalysed by nucleoside triphosphate diphosphatase: Ppro_2489.
GTP => Guanosine 3'-diphosphate 5'-triphosphate. ATP + GTP <=> AMP + Guanosine 3'-diphosphate 5'-triphosphate (R00429, EC 2.7.6.5). Catalysed by GTP diphosphokinase / guanosine-3',5'-bis(diphosphate) 3'-diphosphatase: Ppro_2399; GTP pyrophosphokinase: Ppro_1455, Ppro_2286.
Guanosine 3'-diphosphate 5'-triphosphate <=> Guanosine 3',5'-bis(diphosphate). Guanosine 3'-diphosphate 5'-triphosphate + H2O <=> Guanosine 3',5'-bis(diphosphate) + Orthophosphate (R03409, EC 3.6.1.11, 3.6.1.40). Catalysed by exopolyphosphatase / guanosine-5'-triphosphate,3'-diphosphate pyrophosphatase: Ppro_1779.
Guanosine 3',5'-bis(diphosphate) <=> GDP. Guanosine 3',5'-bis(diphosphate) + H2O <=> GDP + Diphosphate (R00336, EC 3.1.7.2). Catalysed by GTP diphosphokinase / guanosine-3',5'-bis(diphosphate) 3'-diphosphatase: Ppro_2399.
IDP <=> ITP. ATP + IDP <=> ADP + ITP (R00722, EC 2.7.4.6). Catalysed by nucleoside-diphosphate kinase: Ppro_3244.
ITP => IMP. ITP + H2O <=> IMP + Diphosphate (R00720, EC 3.6.1.66). Catalysed by XTP/dITP diphosphohydrolase: Ppro_2310; nucleoside triphosphate diphosphatase: Ppro_2489.
ADP-ribose => D-Ribose 5-phosphate. ADP-ribose + H2O <=> AMP + D-Ribose 5-phosphate (R01054, EC 3.6.1.13). Catalysed by ADP-ribose diphosphatase: Ppro_0866.
alpha-D-Ribose 1-phosphate <=> D-Ribose 5-phosphate (R01057, EC 5.4.2.2). Catalysed by phosphoglucomutase: Ppro_2017.
XTP => Xanthosine 5'-phosphate. XTP + H2O <=> Xanthosine 5'-phosphate + Diphosphate (R02720, EC 3.6.1.66). Catalysed by XTP/dITP diphosphohydrolase: Ppro_2310.
dIDP <=> dITP. ATP + dIDP <=> ADP + dITP (R03530, EC 2.7.4.6). Catalysed by nucleoside-diphosphate kinase: Ppro_3244.
dITP => 2'-Deoxyinosine 5'-phosphate. dITP + H2O <=> 2'-Deoxyinosine 5'-phosphate + Diphosphate (R03531, EC 3.6.1.66). Catalysed by XTP/dITP diphosphohydrolase: Ppro_2310.
2',3'-Cyclic AMP => 3'-AMP. 2',3'-Cyclic AMP + H2O <=> 3'-AMP (R03537, EC 3.1.4.16). Catalysed by 2',3'-cyclic-nucleotide 2'-phosphodiesterase: Ppro_3311.
3'-AMP => Adenosine. 3'-AMP + H2O <=> Adenosine + Orthophosphate (R01562, EC 3.1.3.6). Catalysed by 5'/3'-nucleotidase: Ppro_2737.
2',3'-Cyclic GMP => Guanosine 3'-phosphate. 2',3'-Cyclic GMP + H2O <=> Guanosine 3'-phosphate (R05135, EC 3.1.4.16). Catalysed by 2',3'-cyclic-nucleotide 2'-phosphodiesterase: Ppro_3311.
Guanosine 3'-phosphate => Guanosine. Guanosine 3'-phosphate + H2O <=> Guanosine + Orthophosphate (R02148, EC 3.1.3.6). Catalysed by 5'/3'-nucleotidase: Ppro_2737.
Sulfate => Adenylyl sulfate. ATP + Sulfate <=> Diphosphate + Adenylyl sulfate (R00529, EC 2.7.7.4). Catalysed by bifunctional enzyme CysN/CysC: Ppro_0064; sulfate adenylyltransferase subunit 2: Ppro_0063.
Adenylyl sulfate => 3'-Phosphoadenylyl sulfate. ATP + Adenylyl sulfate <=> ADP + 3'-Phosphoadenylyl sulfate (R00509, EC 2.7.1.25). Catalysed by bifunctional enzyme CysN/CysC: Ppro_0064.
Adenylyl sulfate => P1,P4-Bis(5'-adenosyl)tetraphosphate. Adenylyl sulfate + ATP <=> Sulfate + P1,P4-Bis(5'-adenosyl)tetraphosphate (R01618, EC 2.7.7.53). Catalysed by ATP adenylyltransferase: Ppro_0648.

Modules complete in this genome:
Adenine ribonucleotide biosynthesis, IMP => ADP,ATP (M00049)
Guanine ribonucleotide biosynthesis, IMP => GDP,GTP (M00050)
PRPP biosynthesis, ribose-5P => PRPP (M00005)
